Carbohydrates and related molecules in Tetrasphaera jenkinsii Ben 74
Subsystem of EMBL GEMs Tetrasphaera jenkinsii Ben 74, a genome-scale metabolic model of Tetrasphaera jenkinsii Ben 74. It holds 3 reactions and 2 genes.
The model file names no subsystems; reactions are grouped by the subsystem or pathway that their identifiers have in BiGG, VMH, KEGG or MetaCyc, so a group may be only a fragment of its pathway.

- H2O + NAD+ + Propanal => 2 H+ + NADH + Propionate (n-C3:0) in the cytosol. Aldehyde dehydrogenase  propanal  NAD, encoded by WP_048544580.1.
- 2-Methylcitrate <=> Methylisocitrate in the cytosol. Methyl cis aconitase, no gene assigned.
- 2 H2O + Dextrin => 2 D-Glucose in the cytosol. Maltodextrin glucosidase  dextrin, encoded by WP_048547949.1.

Genes: WP_048544580.1, WP_048547949.1